A KEGG organism pathway
Organism: Macrococcus armenti (Prokaryotes > Bacteria > Bacilli > Macrococcus)
The steps and any description are KEGG's general ones. This genome's genes are matched to them by orthology.

[Reactions]
* 5-Oxopentanoate <=> Glutarate. 5-Oxopentanoate + NAD+ + H2O <=> Glutarate + NADH + H+ (R02401, EC 1.2.1.20). Catalysed by succinate-semialdehyde dehydrogenase / glutarate-semialdehyde dehydrogenase: LAU42_00855.
* [Dihydrolipoyllysine-residue succinyltransferase] S-glutaryldihydrolipoyllysine => Glutaryl-CoA. Glutaryl-CoA + Enzyme N6-(dihydrolipoyl)lysine <=> CoA + [Dihydrolipoyllysine-residue succinyltransferase] S-glutaryldihydrolipoyllysine (R02571, EC 2.3.1.61). Catalysed by 2-oxoglutarate dehydrogenase E2 component (dihydrolipoamide succinyltransferase): odhB (LAU42_05690).
* Enzyme N6-(dihydrolipoyl)lysine => Enzyme N6-(lipoyl)lysine. Enzyme N6-(dihydrolipoyl)lysine + NAD+ <=> Enzyme N6-(lipoyl)lysine + NADH + H+ (R07618, EC 1.8.1.4). Catalysed by dihydrolipoyl dehydrogenase: lpdA (LAU42_04155).
* 4-Trimethylammoniobutanal => 4-Trimethylammoniobutanoate. 4-Trimethylammoniobutanal + NAD+ + H2O <=> 4-Trimethylammoniobutanoate + NADH + H+ (R03283, EC 1.2.1.3). Catalysed by aldehyde dehydrogenase (NAD+): LAU42_02400.

This pathway is Lysine degradation - Macrococcus armenti.
KEGG pathway mary00310
Class: Metabolism > Amino acid metabolism
